A KEGG organism pathway
Organism: Caldimonas aquatica (Prokaryotes > Bacteria > Betaproteobacteria > Caldimonas)
Genes are placed on KEGG's reference pathway by orthology. The organism may not use every step.

Reactions:
  di-trans,poly-cis-Undecaprenyl diphosphate => di-trans,poly-cis-Undecaprenyl phosphate. di-trans,poly-cis-Undecaprenyl diphosphate + H2O <=> di-trans,poly-cis-Undecaprenyl phosphate + Orthophosphate (R05627, EC 3.6.1.27). Catalysed by undecaprenyl-diphosphatase: OMP39_05665; undecaprenyl-diphosphatase: OMP39_01265, OMP39_04625.
  N-Acetyl-alpha-D-glucosaminyl-diphospho-ditrans,octacis-undecaprenol + UDP-N-acetyl-D-mannosamine => N-Acetyl-beta-D-mannosaminyl-(1->4)-N-acetyl-alpha-D-glucosaminyl-diphospho-ditrans,octacis-undecaprenol. UDP-N-acetyl-D-mannosamine + N-Acetyl-alpha-D-glucosaminyl-diphospho-ditrans,octacis-undecaprenol <=> N-Acetyl-beta-D-mannosaminyl-(1->4)-N-acetyl-alpha-D-glucosaminyl-diphospho-ditrans,octacis-undecaprenol + UDP (R06129, EC 2.4.1.187). Catalysed by N-acetylglucosaminyldiphosphoundecaprenol N-acetyl-beta-D-mannosaminyltransferase: OMP39_03510.

This pathway is Teichoic acid biosynthesis - Caldimonas aquatica.
KEGG pathway saqa00552
Class: Metabolism > Glycan biosynthesis and metabolism

Teichoic acids (TAs) are a class of cell surface glycopolymers found in the cell wall of Gram-positive bacteria. They are anionic polymers consisting of glycerol phosphate (GroP) or ribitol phosphate (RboP) repeat units linked by phosphodiester bonds. There are two types of teichoic acids: wall teichoic acid (WTA), which is attached to peptidoglycan by a disaccharide linkage unit, and lipoteichoic acid (LTA), which is attached to the plasma membrane by the Glc-DAG anchor. The repat units of both WTA and LTA may further be modified by glycosyl residues and/or D-alanine esters, generating structural variations.
